Pathway: Bacterial invasion of epithelial cells - Egretta garzetta (little egret)
KEGG pathway egz05100
Organism: Egretta garzetta (little egret) (Eukaryotes > Animals > Birds > other Neoaves)
Projected from a reference pathway through KEGG orthologs, so not all of it need apply to this organism.
Only part of this genome's gene assignments is listed here.
Class: Human Diseases > Infectious disease: bacterial

Many pathogenic bacteria can invade phagocytic and non-phagocytic cells and colonize them intracellularly, then become disseminated to other cells. Invasive bacteria induce their own uptake by non-phagocytic host cells (e.g. epithelial cells) using two mechanisms referred to as zipper model and trigger model. Listeria, Staphylococcus, Streptococcus, and Yersinia are examples of bacteria that enter using the zipper model. These bacteria express proteins on their surfaces that interact with cellular receptors, initiating signalling cascades that result in close apposition of the cellular membrane around the entering bacteria. Shigella and Salmonella are the examples of bacteria entering cells using the trigger model. These bacteria use type III secretion systems to inject protein effectors that interact with the actin cytoskeleton.

Interactions and regulation (reference wiring, genes placed by orthology):
- CTNNB1 is linked to CTNNA1/CTNNA3/104131806 [CTNNA] and ARHGAP10 (relation type not given).
- ARHGAP10 activates ACTB/104130834 [ACTB_G1]/104132656 [ACTB_G1].
- CBL ubiquitinates MET.
- MET phosphorylates GAB1.
- GAB1 activates PIK3R1 group (PIK3R1, PIK3R3, PIK3R2, PIK3CA, PIK3CD, PIK3CB) and CRKL/CRK.
- PIK3R1 group activates CDC42.
- CDC42 activates WASL.
- WASL activates ACTR2 group (ACTR2, ACTR3, ACTR3B, ARPC5, ARPC3, ARPC1A, ARPC2, 104132632 [ARPC1A_B]).
- ACTR2 group activates ACTB/104130834 [ACTB_G1]/104132656 [ACTB_G1].
- CRKL/CRK activates DOCK1.
- DOCK1 activates RAC1.
- RAC1 activates WASF1/WASF2.
- WASF1/WASF2 activates ACTR2 group.
- SRC activates CTTN/104130478 [CTTN] and PTK2.
- CTTN/104130478 [CTTN] activates DNM1/DNM3/104127246 [DNM2].
- PTK2 activates BCAR1.
- BCAR1 phosphorylates PXN.
- PXN activates ACTB/104130834 [ACTB_G1]/104132656 [ACTB_G1].
- FN1 activates ITGB1.
- ITGB1 activates ILK.
- ILK phosphorylates PXN.
- ARHGEF26 activates RHOG/104124271 [RHOG].
- RHOG/104124271 [RHOG] activates ELMO1/ELMO2/ELMO3.
- ELMO1/ELMO2/ELMO3 activates DOCK1.
- RHOA activates ACTB/104130834 [ACTB_G1]/104132656 [ACTB_G1].
- VCL activates ACTB/104130834 [ACTB_G1]/104132656 [ACTB_G1].

Genes:
- PIK3CA (104129991): phosphatidylinositol 4,5-bisphosphate 3-kinase catalytic subunit alpha isoform [K00922; EC 2.7.1.153]
- PIK3CD (104133065): phosphatidylinositol 4,5-bisphosphate 3-kinase catalytic subunit delta isoform [K00922; EC 2.7.1.153]
- PIK3CB (104135481): phosphatidylinositol 4,5-bisphosphate 3-kinase catalytic subunit beta isoform [K00922; EC 2.7.1.153]
- DNM1 (104122224): LOW QUALITY PROTEIN: dynamin-1 [K01528; EC 3.6.5.5]
- DNM3 (104132109): dynamin-3 [K01528; EC 3.6.5.5]
- CTNNB1 (104123483): catenin beta 1 [K02105]
- PIK3R1 (104124880): phosphatidylinositol 3-kinase regulatory subunit alpha isoform X1 [K02649]
- PIK3R3 (104126253): phosphatidylinositol 3-kinase regulatory subunit gamma [K02649]
- PIK3R2 (104135641): phosphatidylinositol 3-kinase regulatory subunit beta isoform X1 [K02649]
- RAC1 (104135819): ras-related C3 botulinum toxin substrate 1 [K04392]
- CDC42 (104131862): cell division control protein 42 homolog isoform X1 [K04393]
- CRKL (104130098): crk-like protein [K04438]
- CRK (104131823): adapter molecule crk [K04438]
- RHOA (104126734): transforming protein RhoA [K04513]
- CLTA (104122510): clathrin light chain A [K04644]
- CLTB (104130765): clathrin light chain B [K04645]
- CLTC (104121885): clathrin heavy chain 1 [K04646]
- 104128942: LOW QUALITY PROTEIN: clathrin heavy chain 1 [K04646]
- CBL (104125948): E3 ubiquitin-protein ligase CBL [K04707; EC 2.3.2.27]
- MET (104133409): hepatocyte growth factor receptor [K05099; EC 2.7.10.1]
- CTNNA1 (104121736): catenin alpha [K05691]
- CTNNA3 (104124614): catenin alpha [K05691]
- 104131806: catenin alpha [K05691]
- 104130834: actin, cytoplasmic type 5 isoform X1 [K05692]
- ACTB (104132602): actin, cytoplasmic 1 isoform X1 [K05692]
- 104132656: actin-like [K05692]
- VCL (104129009): vinculin [K05700]
- SRC (104132176): proto-oncogene tyrosine-protein kinase Src [K05704; EC 2.7.10.2]
- FN1 (104124152): fibronectin [K05717]
- ITGB1 (104133604): integrin beta-1 [K05719]
- PTK2 (104135598): focal adhesion kinase 1 isoform X1 [K05725; EC 2.7.10.2]
- BCAR1 (104130282): breast cancer anti-estrogen resistance 1 [K05726]
- WASF2 (104134876): WAS protein family, member 2 [K05748]
- WASF1 (104131560): WAS protein family, member 1 [K05753]
- ARPC5 (104129704): actin-related protein 2\/3 complex subunit 5 [K05754]
- ARPC3 (104130111): actin-related protein 2\/3 complex subunit 3 [K05756]
- ARPC1A (104132604): actin-related protein 2\/3 complex subunit 1A [K05757]
- 104132632: actin-related protein 2\/3 complex subunit 1B-like [K05757]
- ARPC2 (104127605): actin-related protein 2\/3 complex subunit 2 [K05758]
- PXN (104129899): paxillin [K05760]
- CTTN (104124689): src substrate cortactin [K06106]
- 104130478: hematopoietic lineage cell-specific protein [K06106]
- ILK (104130615): integrin-linked protein kinase [K06272; EC 2.7.11.1]
- 104133410: caveolin-1 [K06278]
- SHC1 (104127244): SHC-transforming protein 1 [K06279]
- 104124271: Ras homolog gene family, member G [K07863]
- RHOG (104132900): Ras homolog gene family, member G [K07863]
- GAB1 (104130578): GRB2-associated-binding protein 1 [K09593]
- ELMO1 (104124827): engulfment and cell motility protein 1 [K12366]
- CAV2 (104133418): caveolin-2 [K12958]
- CAV3 (104121785): caveolin-3 [K12959]
- DOCK1 (104122710): dedicator of cytokinesis protein 1 [K13708]
- MAD2L2 (104133082): mitotic spindle assembly checkpoint protein MAD2B [K13728]
- ARHGAP10 (104130604): rho GTPase-activating protein 10 [K13736]
- CD2AP (104127011): CD2-associated protein [K13738]
- ARHGEF26 (104122250): rho guanine nucleotide exchange factor 26 [K13744]
- SEPTIN9 (104125300): septin 3/9/12 [K16938]
- 104130044: septin 3/9/12 [K16938]
- SEPTIN3 (104134345): septin 3/9/12 [K16938]
- SEPTIN6 (104124091): septin 6/8/11 [K16939]
- SEPTIN11 (104128678): septin 6/8/11 [K16939]
- SEPTIN8 (104133490): septin 6/8/11 [K16939]
- 104127208: septin-2 [K16942]
- SEPTIN2 (104131292): septin-2 [K16942]
- ACTR2 (104126958): actin-related protein 2 [K17260]
- SHC2 (104124436): SHC-transforming protein 2 [K17447]
- SHC3 (104126913): SHC-transforming protein 3 [K17448]
- SHC4 (104130918): SHC-transforming protein 4 [K17449]
- ACTR3 (104128453): actin-related protein 3 isoform X1 [K18584]
- ACTR3B (104131001): actin-related protein 3B [K18584]
- ELMO2 (104127951): engulfment and cell motility protein 2 [K18985]
- ELMO3 (104130312): engulfment and cell motility protein 3 [K19241]
- 104127246: dynamin-2-like [K23484; EC 3.6.5.5]
- WASL (104125688): neural Wiskott-Aldrich syndrome protein [K23612]
